Pathway: Protein export - Geoalkalibacter subterraneus
KEGG pathway gsb03060
Organism: Geoalkalibacter subterraneus (Prokaryotes > Bacteria > Thermodesulfobacteriota > Geoalkalibacter)
The steps and any description are KEGG's general ones. This genome's genes are matched to them by orthology.
Class: Genetic Information Processing > Folding, sorting and degradation

Genes
- GSUB_12550: preprotein translocase subunit SecY [K03076]
- GSUB_12715: preprotein translocase subunit SecE [K03073]
- GSUB_09415: preprotein translocase subunit SecG [K03075]
- GSUB_10830: preprotein translocase subunit SecD [K03072]
- GSUB_10835: preprotein translocase subunit YajC [K03210]
- GSUB_16430: hypothetical protein [K03217]
- GSUB_04490: preprotein translocase subunit SecA [K03070; EC 7.4.2.8]
- GSUB_13115: signal recognition particle [K03106; EC 3.6.5.4]
- GSUB_12245: cell division protein FtsY [K03110]
- GSUB_11670: hypothetical protein [K03116]
- GSUB_14535: preprotein translocase subunit TatA [K03116]
- GSUB_15635: preprotein translocase subunit TatC [K03118]
- GSUB_09190: signal peptidase I [K03100; EC 3.4.21.89]
- GSUB_01725: peptidase A8 [K03101; EC 3.4.23.36]
